A KEGG organism pathway
Organism: Thauera humireducens Piv1 (Prokaryotes > Bacteria > Betaproteobacteria > Thauera)
The steps and any description are KEGG's general ones. This genome's genes are matched to them by orthology.

Interactions and regulation (reference wiring, genes placed by orthology)
- Key: -> activation, -| inhibition, => induced expression, =| repressed expression, --- binding, -+- dissociation, ..> indirect effect, -/- lost interaction, ... state change.
- Orthophosphate is linked to phoR (relation type not given)
- phoR -> phoB (phosphorylation)
- Nitrate/Nitrite is linked to C4PIVTH_1231 [narX] (relation type not given)
- C4PIVTH_1231 [narX] -> narL (phosphorylation)
- Potassium cation is linked to C4PIVTH_3656 [envZ] (relation type not given)
- C4PIVTH_3656 [envZ] -> ompR (phosphorylation)
- Copper is linked to C4PIVTH_3107 [cusS]/C4PIVTH_4123 [cusS] (relation type not given)
- C4PIVTH_3107 [cusS]/C4PIVTH_4123 [cusS] -> cusR (phosphorylation)
- cusR => C4PIVTH_3116 [cusC]/C4PIVTH_4120 [cusC]; C4PIVTH_3117 [cusB]/C4PIVTH_4119 [cusB]; cusA
- Trimethylamine N-oxide is linked to C4PIVTH_2442 [torS] (relation type not given)
- glnD -> glnB
- glnB -> glnL
- glnL -> glnG (phosphorylation)
- glnG => glnA
- Nitrogen is linked to glnL and C4PIVTH_1265 [ntrY] (relation type not given)
- C4PIVTH_1265 [ntrY] -> C4PIVTH_1264 [ntrX] (phosphorylation)
- C4PIVTH_2047 [pilS] -> the complex of pilR + rpoN (phosphorylation)
- Hydrogen is linked to C4PIVTH_1506 [hupV] (relation type not given)
- C4PIVTH_0340 [glrK] -> the complex of glrR + rpoN (phosphorylation)
- the complex of pilJ + C4PIVTH_1777 [chpA] + C4PIVTH_1779 [pilI] -> pilG; pilH (phosphorylation)
- the complex of C4PIVTH_0250 [cheA]/C4PIVTH_4091 [cheA] + C4PIVTH_0691 [aer] group (C4PIVTH_0691 [aer], C4PIVTH_0971 [aer], C4PIVTH_1645 [aer], C4PIVTH_1963 [aer], C4PIVTH_2924 [aer], C4PIVTH_0217 [mcp], C4PIVTH_0218 [mcp], C4PIVTH_0248 [mcp], C4PIVTH_0251 [mcp], C4PIVTH_0253 [mcp], C4PIVTH_0871 [mcp], C4PIVTH_1040 [mcp], C4PIVTH_1318 [mcp], C4PIVTH_1344 [mcp], C4PIVTH_1553 [mcp], C4PIVTH_2601 [mcp], C4PIVTH_3180 [mcp], C4PIVTH_3184 [mcp], C4PIVTH_3284 [mcp], C4PIVTH_3303 [mcp], C4PIVTH_3403 [mcp], C4PIVTH_4330 [mcp]) + C4PIVTH_0252 [cheW] -> cheY/C4PIVTH_0247 [cheY]/C4PIVTH_3789 [cheY]; cheB/C4PIVTH_1464 [cheB]; C4PIVTH_4094 [cheV]/C4PIVTH_4095 [cheV] (phosphorylation)
- cheB/C4PIVTH_1464 [cheB] -| C4PIVTH_0691 [aer] group (demethylation)
- cheR -> C4PIVTH_0691 [aer] group (methylation)
- Fe-enterobactin is linked to pfeS (relation type not given)
- pfeS -> C4PIVTH_2631 [pfeR] (phosphorylation)
- Succinate/Fumarate is linked to dctS (relation type not given)
- dctS -> dctR (phosphorylation)
- dctR => dctP group (dctP, takP, C4PIVTH_0863 [dctP], C4PIVTH_0868 [dctP], C4PIVTH_0869 [dctP], C4PIVTH_0870 [dctP], C4PIVTH_1085 [dctP], C4PIVTH_1188 [dctP], C4PIVTH_1355 [dctP], C4PIVTH_1489 [dctP], C4PIVTH_2727 [dctP], C4PIVTH_3997 [dctP], C4PIVTH_4143 [dctP]); dctQ group (dctQ, C4PIVTH_0854 [dctQ], C4PIVTH_0862 [dctQ], C4PIVTH_1084 [dctQ], C4PIVTH_1187 [dctQ], C4PIVTH_1354 [dctQ], C4PIVTH_2427 [dctQ], C4PIVTH_2430 [dctQ], C4PIVTH_2726 [dctQ]); dctM group (dctM, yiaN, C4PIVTH_0861 [dctM], C4PIVTH_1083 [dctM], C4PIVTH_1186 [dctM], C4PIVTH_1353 [dctM], C4PIVTH_2426 [dctM], C4PIVTH_2431 [dctM])
- Tetrathionate is linked to C4PIVTH_0224 [ttrS] (relation type not given)
- C4PIVTH_2293 [algZ] -> algR (phosphorylation)
- rpoN => C4PIVTH_0079 [flrB]
- C4PIVTH_0079 [flrB] -> zraR (phosphorylation)
- C4PIVTH_1850 [regB] -> regA (phosphorylation)
- regA => cyt/C4PIVTH_2586 [CYC]/C4PIVTH_4159 [CYC]; petA; petB; petC; ccoN/C4PIVTH_2911 [ccoN]; C4PIVTH_0275 [ccoO]/C4PIVTH_2910 [ccoO]; C4PIVTH_0274 [ccoQ]; ccoP; cydA; cydB; cydX
- C4PIVTH_0106 [flgM] -| fliA

Genes
- phoR (C4PIVTH_1418): Phosphate regulon sensor protein PhoR [K07636; EC 2.7.13.3]
- phoB (C4PIVTH_1417): DNA-binding transcriptional dual regulator PhoB [K07657]
- pstS (C4PIVTH_2858): phosphate ABC transporter periplasmic binding protein [K02040]
- C4PIVTH_3656: Osmolarity sensory histidine kinase EnvZ [K07638; EC 2.7.13.3]
- ompR (C4PIVTH_3657): DNA-binding transcriptional dual regulator OmpR [K07659]
- mucD (C4PIVTH_1317): putative periplasmic serine endoprotease DegP-like [K04771; EC 3.4.21.107]
- C4PIVTH_3951: putative periplasmic serine endoprotease DegP-like [K04771; EC 3.4.21.107]
- C4PIVTH_3107: Sensor protein [K07644; EC 2.7.13.3]
- C4PIVTH_4123: Sensor protein [K07644; EC 2.7.13.3]
- cusR (C4PIVTH_3108): DNA-binding transcriptional activator CusR [K07665]
- cusR (C4PIVTH_4122): DNA-binding transcriptional activator CusR [K07665]
- C4PIVTH_3116: Outer membrane efflux protein [K07796]
- C4PIVTH_4120: Heavy metal RND efflux outer membrane protein, CzcC family [K07796]
- C4PIVTH_3117: Efflux transporter periplasmic adaptor subunit [K07798]
- C4PIVTH_4119: RND family efflux transporter MFP subunit [K07798]
- cusA (C4PIVTH_3118): copper/silver export system RND permease [K07787]
- cusA (C4PIVTH_4118): copper/silver export system RND permease [K07787]
- flhD (C4PIVTH_4099): Flagellar transcriptional regulator FlhD [K02403]
- flhC (C4PIVTH_4098): DNA-binding transcriptional dual regulator FlhC [K02402]
- C4PIVTH_0035: Flagellin protein FlaB [K02406]
- C4PIVTH_0038: Flagellin [K02406]
- fliA (C4PIVTH_0112): RNA polymerase, sigma 28 (sigma F) factor [K02405]
- C4PIVTH_0111: Flagellar motor rotation protein MotA [K02556]
- motA (C4PIVTH_4097): motility protein A [K02556]
- C4PIVTH_2442: Sensor protein torS [K07647; EC 2.7.13.3]
- C4PIVTH_3811: Cytochrome c-type protein [K03532]
- torA (C4PIVTH_3812): trimethylamine N-oxide reductase 1 [K07811; EC 1.7.2.3]
- torD (C4PIVTH_3813): Chaperone protein TorD [K03533]
- C4PIVTH_0852: C4-dicarboxylate ABC transporter permease [K07793]
- C4PIVTH_0850: Tricarboxylate transport protein TctC [K07795]
- C4PIVTH_0536: Heme A synthase, cytochrome oxidase biogenesis protein Cox15-CtaA [K02259; EC 1.17.99.9]
- dnaA (C4PIVTH_1278): chromosomal replication initiator protein DnaA [K02313]
- pfeS (C4PIVTH_2632): Sensor protein PfeS [K19609; EC 2.7.13.3]
- C4PIVTH_2631: DNA-binding response regulator [K19610]
- C4PIVTH_3336: HpcH/HpaI aldolase [K01644; EC 4.1.3.34]
- C4PIVTH_3695: Triphosphoribosyl-dephospho-CoA synthase [K05966; EC 2.4.2.52]
- C4PIVTH_2293: Autolysin sensor kinase [K08082; EC 2.7.13.3]
- algR (C4PIVTH_2294): Positive alginate biosynthesis regulatory protein [K08083]
- C4PIVTH_1231: Sensor protein [K07673; EC 2.7.13.3]
- narL (C4PIVTH_1230): DNA-binding transcriptional dual regulator NarL [K07684]
- C4PIVTH_3674: Histidine kinase [K07675; EC 2.7.13.3]
- C4PIVTH_1201: DNA-binding response regulator [K07689]
- C4PIVTH_3673: LuxR family transcriptional regulator [K07689]
- C4PIVTH_1126: protein of unknown function [K02651]
- C4PIVTH_2177: conserved protein of unknown function [K02651]
- C4PIVTH_2182: conserved protein of unknown function [K02651]
- C4PIVTH_1138: Flp pilus assembly protein RcpC/CpaB [K02279]
- C4PIVTH_2176: Flp pilus assembly protein CpaB [K02279]
- C4PIVTH_1137: Type II and III secretion system protein [K02280]
- C4PIVTH_2175: Type II and III secretion system protein [K02280]
- C4PIVTH_1136: Response regulator [K02282]
- C4PIVTH_1135: Type II/IV secretion system ATP hydrolase TadA/VirB11/CpaF, TadA subfamily [K02283; EC 7.4.2.8]
- C4PIVTH_2174: Type II secretion system protein E [K02283; EC 7.4.2.8]
- C4PIVTH_1134: Flp pilus assembly protein TadB [K12510]
- C4PIVTH_2173: Type II secretion system protein [K12510]
- C4PIVTH_1133: T2SSF domain-containing protein [K12511]
- C4PIVTH_2172: Type II/IV secretion system protein TadC, associated with Flp pilus assembly [K12511]
- C4PIVTH_1132: conserved exported protein of unknown function [K27079]
- C4PIVTH_1129: Uncharacterized membrane protein [K27080]
- glnD (C4PIVTH_3752): [Protein-PII] uridylyltransferase / [Protein-PII]-UMP uridylyl-removing enzyme [K00990; EC 2.7.7.59]
- glnB (C4PIVTH_2882): nitrogen regulatory protein PII-1 [K04751]
- glnL (C4PIVTH_1829): sensory histidine kinase NtrB [K07708; EC 2.7.13.3]
- glnG (C4PIVTH_1828): DNA-binding transcriptional dual regulator NtrC [K07712]
- glnA (C4PIVTH_1831): glutamine synthetase [K01915; EC 6.3.1.2]
- C4PIVTH_1265: Histidine kinase [K13598; EC 2.7.13.3]
- C4PIVTH_1264: Transcriptional regulator [K13599]
- pcaF (C4PIVTH_0751): Beta-ketoadipyl-CoA thiolase [K00626; EC 2.3.1.9]
- atoB (C4PIVTH_0889): acetyl-CoA acetyltransferase [K00626; EC 2.3.1.9]
- bktB (C4PIVTH_3454): Beta-ketothiolase BktB [K00626; EC 2.3.1.9]
- C4PIVTH_2047: Two-component sensor PilS [K02668; EC 2.7.13.3]
- pilR (C4PIVTH_2048): Response regulator protein PilR [K02667]
- rpoN (C4PIVTH_0915): RNA polymerase, sigma 54 (sigma N) factor [K03092]
- C4PIVTH_0340: Putative sensor-like histidine kinase YfhK [K07711; EC 2.7.13.3]
- glrR (C4PIVTH_0342): DNA-binding transcriptional activator GlrR [K07715]
- C4PIVTH_1506: conserved protein of unknown function [K23549; EC 1.12.99.6]
- cheR (C4PIVTH_0255): chemotaxis protein methyltransferase [K00575; EC 2.1.1.80]
- cheR (C4PIVTH_1463): chemotaxis protein methyltransferase [K00575; EC 2.1.1.80]
- C4PIVTH_0217: Chemotaxis protein [K03406]
- C4PIVTH_0218: Methyl-accepting chemotaxis sensory transducer with Cache sensor [K03406]
- C4PIVTH_0248: Chemotaxis protein [K03406]
- C4PIVTH_0251: HAMP domain-containing protein [K03406]
- C4PIVTH_0253: Putative methyl-accepting chemotaxis protein [K03406]
- C4PIVTH_0871: Chemotaxis protein [K03406]
- C4PIVTH_1040: Putative ribose and galactose chemoreceptor protein [K03406]
- C4PIVTH_1318: Chemotaxis protein [K03406]
- C4PIVTH_1344: Methyl-accepting transducer domain-containing protein [K03406]
- C4PIVTH_1553: Chemotaxis protein [K03406]
- C4PIVTH_2601: Chemotaxis chemoreceptor MCPG [K03406]
- C4PIVTH_3180: Putative aromatic hydrocarbon chemotaxis transducer [K03406]
- C4PIVTH_3184: Histidine kinase [K03406]
- C4PIVTH_3284: Chemotaxis protein [K03406]
- C4PIVTH_3303: Chemotaxis protein [K03406]
- C4PIVTH_3403: Methyl-accepting transducer domain-containing protein [K03406]
- C4PIVTH_4330: Methyl-accepting chemotaxis sensory transducer [K03406]
- C4PIVTH_0691: Chemotaxis protein [K03776]
- C4PIVTH_0971: PAS domain S-box [K03776]
- C4PIVTH_1645: Chemotaxis protein [K03776]
- C4PIVTH_1963: PAS [K03776]
- C4PIVTH_2924: Chemotaxis protein [K03776]
- C4PIVTH_0252: Positive regulator of CheA protein activity (CheW) [K03408]
- C4PIVTH_0250: Signal transduction histidine kinase CheA [K03407; EC 2.7.13.3]
- C4PIVTH_4091: Signal transduction histidine kinase CheA [K03407; EC 2.7.13.3]
- C4PIVTH_0247: Chemotaxis regulator - transmits chemoreceptor signals to flagelllar motor components CheY [K03413]
- C4PIVTH_3789: Response regulator [K03413]
- cheY (C4PIVTH_4093): chemotaxis protein CheY [K03413]
- cheB (C4PIVTH_0256): protein-glutamate methylesterase/protein glutamine deamidase [K03412; EC 3.1.1.61, 3.5.1.44]
- C4PIVTH_1464: Chemotaxis response regulator protein-glutamate methylesterase CheB [K03412; EC 3.1.1.61, 3.5.1.44]
- C4PIVTH_4094: Chemotaxis protein CheV [K03415]
- C4PIVTH_4095: Chemotaxis protein CheV [K03415]
- pilJ (C4PIVTH_1778): Protein PilJ [K02660]
- C4PIVTH_1779: Pilus biogenesis protein [K02659]
- C4PIVTH_1777: Histidine kinase [K06596]
- pilG (C4PIVTH_1781): Protein PilG [K02657]
- pilH (C4PIVTH_1780): Protein PilH [K02658]
- dctS (C4PIVTH_0446): C4-dicarboxylate transport sensor protein DctS [K11711; EC 2.7.13.3]
- dctR (C4PIVTH_0447): C4-dicarboxylate transport transcriptional regulatory protein DctR [K11712]
- dctP (C4PIVTH_0445): C4-dicarboxylate-binding periplasmic protein DctP [K11688]
- C4PIVTH_0863: C4-dicarboxylate ABC transporter [K11688]
- C4PIVTH_0868: TRAP dicarboxylate transporter subunit DctP [K11688]
- C4PIVTH_0869: C4-dicarboxylate ABC transporter [K11688]
- C4PIVTH_0870: C4-dicarboxylate ABC transporter [K11688]
- C4PIVTH_1085: TRAP transporter substrate-binding protein [K11688]
- C4PIVTH_1188: TRAP dicarboxylate transporter subunit DctP [K11688]
- C4PIVTH_1355: Solute-binding protein Bpro_3107 [K11688]
- C4PIVTH_1489: C4-dicarboxylate ABC transporter [K11688]
- takP (C4PIVTH_2428): Alpha-keto acid-binding periplasmic protein TakP [K11688]
- takP (C4PIVTH_2432): Alpha-keto acid-binding periplasmic protein TakP [K11688]
- C4PIVTH_2727: TRAP-type C4-dicarboxylate transport system, periplasmic component [K11688]
- C4PIVTH_3997: Putative C4-dicarboxylate-binding periplasmic protein [K11688]
- C4PIVTH_4143: C4-dicarboxylate ABC transporter [K11688]
- dctQ (C4PIVTH_0444): C4-dicarboxylate TRAP transporter small permease protein DctQ [K11689]
- C4PIVTH_0854: C4-dicarboxylate ABC transporter permease [K11689]
- C4PIVTH_0862: TRAP transporter small permease [K11689]
- C4PIVTH_1084: C4-dicarboxylate ABC transporter permease [K11689]
- C4PIVTH_1187: C4-dicarboxylate ABC transporter permease [K11689]
- C4PIVTH_1354: C4-dicarboxylate ABC transporter [K11689]
- C4PIVTH_2427: Tripartite ATP-independent periplasmic transporter DctQ component [K11689]
- C4PIVTH_2430: Putative small permease of TRAP-type transporter [K11689]
- C4PIVTH_2726: TRAP C4-dicarboxylate transporter [K11689]
- dctM (C4PIVTH_0443): C4-dicarboxylate TRAP transporter large permease protein DctM [K11690]
- yiaN (C4PIVTH_0855): 2,3-diketo-L-gulonate:Na(+) symporter -membrane subunit [K11690]
- C4PIVTH_0861: C4-dicarboxylate ABC transporter permease [K11690]
- C4PIVTH_1083: TRAP dicarboxylate transporter subunit DctM [K11690]
- C4PIVTH_1186: TRAP dicarboxylate transporter subunit DctM [K11690]
- C4PIVTH_1353: TRAP-type C4-dicarboxylate transport system, large permease component [K11690]
- C4PIVTH_2426: TRAP dicarboxylate transporter subunit DctM [K11690]
- C4PIVTH_2431: TRAP dicarboxylate transporter subunit DctM [K11690]
- dctM (C4PIVTH_2725): C4-dicarboxylate TRAP transporter large permease protein DctM [K11690]
- C4PIVTH_0224: Tetrathionate reductase sensory transduction histidine kinase [K13040; EC 2.7.13.3]
- ttrA (C4PIVTH_0226): Tetrathionate reductase subunit A [K08357]
- ttrB (C4PIVTH_0228): Tetrathionate reductase subunit B [K08358]
- C4PIVTH_0227: Tetrathionate reductase subunit C [K08359]
- C4PIVTH_0079: Flagellar sensor histidine kinase fleS [K10942; EC 2.7.13.3]
- zraR (C4PIVTH_0078): Transcriptional regulatory protein ZraR [K10943]
- C4PIVTH_1615: cAMP-binding proteins - catabolite gene activator and regulatory subunit of cAMP-dependent protein kinases [K10914]
- C4PIVTH_2885: cAMP-binding proteins - catabolite gene activator and regulatory subunit of cAMP-dependent protein kinases [K10914]
- C4PIVTH_1850: Sensor histidine kinase PrrB (RegB) [K15011; EC 2.7.13.3]
- regA (C4PIVTH_1851): Photosynthetic apparatus regulatory protein RegA [K15012]
- petA (C4PIVTH_0409): Ubiquinol-cytochrome c reductase iron-sulfur subunit [K00411; EC 7.1.1.8]
- petA (C4PIVTH_2596): Ubiquinol-cytochrome c reductase iron-sulfur subunit [K00411; EC 7.1.1.8]
- petA (C4PIVTH_2683): Ubiquinol-cytochrome c reductase iron-sulfur subunit [K00411; EC 7.1.1.8]
- petB (C4PIVTH_0408): Cytochrome b [K00412]
- petC (C4PIVTH_0407): Ammonia monooxygenase gamma subunit [K00413]
- cyt (C4PIVTH_1726): Cytochrome c-552 [K08738]
- C4PIVTH_2586: protein of unknown function [K08738]
- C4PIVTH_4159: conserved exported protein of unknown function [K08738]
- ccoN (C4PIVTH_0276): Cbb3-type cytochrome c oxidase subunit CcoN1 [K00404; EC 7.1.1.9]
- C4PIVTH_2911: Cytochrome c oxidase subunit CcoN [K00404; EC 7.1.1.9]
- C4PIVTH_0275: Cytochrome c oxidase subunit CcoO [K00405]
- C4PIVTH_2910: Cytochrome c oxidase subunit CcoO [K00405]
- C4PIVTH_0274: Cbb3-type cytochrome oxidase component [K00407]
- ccoP (C4PIVTH_0273): Cbb3-type cytochrome c oxidase subunit CcoP2 [K00406]
- cydA (C4PIVTH_1577): cytochrome bd-I ubiquinol oxidase subunit I [K00425; EC 7.1.1.7]
- cydA (C4PIVTH_2609): cytochrome bd-I ubiquinol oxidase subunit I [K00425; EC 7.1.1.7]
- cydB (C4PIVTH_1576): cytochrome bd-I ubiquinol oxidase subunit II [K00426; EC 7.1.1.7]
- cydB (C4PIVTH_2608): cytochrome bd-I ubiquinol oxidase subunit II [K00426; EC 7.1.1.7]
- cydX (C4PIVTH_1575): Cytochrome bd ubiquinol oxidase subunit X [K00424; EC 7.1.1.7]
- cydX (C4PIVTH_2607): Cytochrome bd ubiquinol oxidase subunit X [K00424; EC 7.1.1.7]
- C4PIVTH_2141: Type I secretion outer membrane protein, TolC precursor [K12340]
- C4PIVTH_2051: Sugar ABC transporter substrate-binding protein [K01991]
- C4PIVTH_3972: Protein-tyrosine-phosphatase [K25307; EC 3.1.3.48]
- wecB (C4PIVTH_2056): UDP-N-acetylglucosamine 2-epimerase [K01791; EC 5.1.3.14]
- C4PIVTH_1976: Histidine kinase [K20975; EC 2.7.13.3]
- C4PIVTH_0106: Anti-sigma-28 factor [K02398]

The pathway described above: Two-component system - Thauera humireducens Piv1
KEGG pathway thau02020
Class: Environmental Information Processing > Signal transduction
